FAD biosynthesis in Chryseobacterium aquaticum

Class: Cofactor biosynthesis. Proteins placed by automatic annotation (unreviewed entries).

Sub-pathway: FAD from FMN
Step 1 of 1: FAD synthase (EC 2.7.7.2); riboflavin kinase (EC 2.7.1.26). Genes: AR438_08835 (A0A0Q3P7U7)
  FMN + ATP + H(+) = FAD + diphosphate [RHEA:17237]
  riboflavin + ATP = FMN + ADP + H(+) [RHEA:14357]
